One subsystem of EMBL GEMs Salinibacter ruber DSM 13855 DSM 13855 M31, a genome-scale metabolic model of Salinibacter ruber DSM 13855 DSM 13855 M31: 10 reactions and 12 genes.
The model file names no subsystems; reactions are grouped by the subsystem or pathway that their identifiers have in BiGG, VMH, KEGG or MetaCyc, so a group may be only a fragment of its pathway.

1. Oxoglutarate dehydrogenase (dihydrolipoamide S-succinyltransferase), EC 2.3.1.61
   Coenzyme A + S Succinyldihydrolipoamide → Succinyl-CoA + Dihydrolipoamide  (cytosol)
   Genes: YP_444947.1

2. Succinyl-CoA synthetase (ADP-forming), EC 6.2.1.5
   ATP + Coenzyme A + Succinate ⇌ ADP + Phosphate + Succinyl-CoA  (cytosol)
   Genes: YP_444808.1 and YP_445252.1

3. Fumarase, EC 4.2.1.2
   Fumarate + H2O ⇌ L-Malate  (cytosol)
   Genes: YP_445731.2

4. Malate dehydrogenase, EC 1.1.1.37
   L-Malate + Nicotinamide adenine dinucleotide ⇌ H+ + Nicotinamide adenine dinucleotide - reduced + Oxaloacetate  (cytosol)
   Genes: YP_444819.1 or YP_445692.1

5. Citrate synthase, EC 2.3.3.3
   Acetyl-CoA + H2O + Oxaloacetate → Citrate + Coenzyme A + H+  (cytosol)
   Genes: YP_444633.1

6. Aconitase, EC 4.2.1.3
   Citrate ⇌ Isocitrate  (cytosol)
   Genes: YP_445978.1

7. Aconitase (half-reaction B, Isocitrate hydro-lyase), EC 4.2.1.3
   Cis-Aconitate + H2O ⇌ Isocitrate  (cytosol)
   Genes: YP_445601.1 or YP_445978.1

8. Isocitrate dehydrogenase (NADP), EC 1.1.1.42
   Isocitrate + Nicotinamide adenine dinucleotide phosphate ⇌ 2-Oxoglutarate + CO2 + Nicotinamide adenine dinucleotide phosphate - reduced  (cytosol)
   Genes: YP_446083.1

9. 2 oxoglutarate decarboxylase, EC 4.1.1.71
   2-Oxoglutarate + H+ → CO2 + Succinic semialdehyde  (cytosol)
   Genes: YP_445299.1 or YP_445475.1

10. Aconitase (half-reaction A, Citrate hydro-lyase), EC 4.2.1.3
   Citrate ⇌ Cis-Aconitate + H2O  (cytosol)
   Genes: YP_445601.1 or YP_445978.1

Subsystem: Citric Acid Cycle